DNA replication in Prevotella veroralis F0319

Class: Genetic information processing. Proteins placed by automatic annotation (unreviewed entries).

Member: ribonucleoside-diphosphate reductase (EC 1.17.4.1). Genes: HMPREF0973_01422 (C9MP84), HMPREF0973_01424 (C9MP87)
  a 2'-deoxyribonucleoside 5'-diphosphate + [thioredoxin]-disulfide + H2O = a ribonucleoside 5'-diphosphate + [thioredoxin]-dithiol [RHEA:23252]
